# Pinene, camphor and geraniol degradation - Pseudomonas umsongensis
KEGG pathway pum00907
Organism: Pseudomonas umsongensis (Prokaryotes > Bacteria > other Gammaproteobacteria > Pseudomonas)
Derived from the reference map by orthology, which does not show that the pathway is active here.
Only part of this genome's gene assignments is listed here.
Class: Metabolism > Metabolism of terpenoids and polyketides

Reactions:
  Geraniol => Geranial. Geraniol + NADP+ <=> Geranial + NADPH + H+ (R03581, EC 1.1.1.183). Catalysed by alcohol/geraniol dehydrogenase (NADP+): HGP31_17840.
  Geranoyl-CoA => 3-(4-Methylpent-3-en-1-yl)pent-2-enedioyl-CoA. ATP + Geranoyl-CoA + HCO3- <=> ADP + Orthophosphate + 3-(4-Methylpent-3-en-1-yl)pent-2-enedioyl-CoA (R03494, EC 6.4.1.5). Catalysed by geranyl-CoA carboxylase alpha subunit: HGP31_23195; geranyl-CoA carboxylase beta subunit: HGP31_23180.
  3-(4-Methylpent-3-en-1-yl)pent-2-enedioyl-CoA => 3-Hydroxy-3-(4-methylpent-3-en-1-yl)glutaryl-CoA. 3-Hydroxy-3-(4-methylpent-3-en-1-yl)glutaryl-CoA <=> 3-(4-Methylpent-3-en-1-yl)pent-2-enedioyl-CoA + H2O (R03493, EC 4.2.1.57). Catalysed by isohexenylglutaconyl-CoA hydratase: HGP31_23190.
  3-Hydroxy-3-(4-methylpent-3-en-1-yl)glutaryl-CoA => 7-Methyl-3-oxo-6-octenoyl-CoA. 3-Hydroxy-3-(4-methylpent-3-en-1-yl)glutaryl-CoA <=> 7-Methyl-3-oxo-6-octenoyl-CoA + Acetate (R08090, EC 4.1.3.4). Catalysed by hydroxymethylglutaryl-CoA lyase: HGP31_11020.
  7-Methyl-3-oxo-6-octenoyl-CoA => 5-Methylhex-4-enoyl-CoA. 7-Methyl-3-oxo-6-octenoyl-CoA + CoA <=> 5-Methylhex-4-enoyl-CoA + Acetyl-CoA (R08091, EC 2.3.1.16). Catalysed by acetyl-CoA acyltransferase: fadA (HGP31_09400), HGP31_18925, HGP31_19370, HGP31_20640, HGP31_20660, HGP31_23645.
  (2E)-5-Methylhexa-2,4-dienoyl-CoA => 3-Hydroxy-5-methylhex-4-enoyl-CoA. (2E)-5-Methylhexa-2,4-dienoyl-CoA + H2O <=> 3-Hydroxy-5-methylhex-4-enoyl-CoA (R08093, EC 4.2.1.17). Catalysed by enoyl-CoA hydratase: HGP31_16025, HGP31_20945, HGP31_21905; 3-hydroxyacyl-CoA dehydrogenase / enoyl-CoA hydratase / 3-hydroxybutyryl-CoA epimerase: HGP31_23025; 3-hydroxyacyl-CoA dehydrogenase / enoyl-CoA hydratase / 3-hydroxybutyryl-CoA epimerase / enoyl-CoA isomerase: fadB (HGP31_09395).
  3-Hydroxy-5-methylhex-4-enoyl-CoA => 5-Methyl-3-oxo-4-hexenoyl-CoA. 3-Hydroxy-5-methylhex-4-enoyl-CoA + NAD+ <=> 5-Methyl-3-oxo-4-hexenoyl-CoA + NADH + H+ (R08094, EC 1.1.1.35). Catalysed by 3-hydroxyacyl-CoA dehydrogenase / enoyl-CoA hydratase / 3-hydroxybutyryl-CoA epimerase: HGP31_23025; 3-hydroxyacyl-CoA dehydrogenase / enoyl-CoA hydratase / 3-hydroxybutyryl-CoA epimerase / enoyl-CoA isomerase: fadB.
  5-Methyl-3-oxo-4-hexenoyl-CoA => 3-Methylcrotonyl-CoA. 5-Methyl-3-oxo-4-hexenoyl-CoA + CoA <=> 3-Methylcrotonyl-CoA + Acetyl-CoA (R08095, EC 2.3.1.16). Catalysed by acetyl-CoA acyltransferase: fadA, HGP31_18925, HGP31_19370, HGP31_20640, HGP31_20660, HGP31_23645.
  cis-2-Methyl-5-isopropylhexa-2,5-dienoyl-CoA => 3-Hydroxy-2,6-dimethyl-5-methylene-heptanoyl-CoA. cis-2-Methyl-5-isopropylhexa-2,5-dienoyl-CoA + H2O <=> 3-Hydroxy-2,6-dimethyl-5-methylene-heptanoyl-CoA (R06411, EC 4.2.1.17). Catalysed by enoyl-CoA hydratase: HGP31_16025, HGP31_20945, HGP31_21905; 3-hydroxyacyl-CoA dehydrogenase / enoyl-CoA hydratase / 3-hydroxybutyryl-CoA epimerase: HGP31_23025; 3-hydroxyacyl-CoA dehydrogenase / enoyl-CoA hydratase / 3-hydroxybutyryl-CoA epimerase / enoyl-CoA isomerase: fadB.
  trans-2-Methyl-5-isopropylhexa-2,5-dienoyl-CoA => 3-Hydroxy-2,6-dimethyl-5-methylene-heptanoyl-CoA. trans-2-Methyl-5-isopropylhexa-2,5-dienoyl-CoA + H2O <=> 3-Hydroxy-2,6-dimethyl-5-methylene-heptanoyl-CoA (R06412, EC 4.2.1.17). Catalysed by enoyl-CoA hydratase: HGP31_16025, HGP31_20945, HGP31_21905; 3-hydroxyacyl-CoA dehydrogenase / enoyl-CoA hydratase / 3-hydroxybutyryl-CoA epimerase: HGP31_23025; 3-hydroxyacyl-CoA dehydrogenase / enoyl-CoA hydratase / 3-hydroxybutyryl-CoA epimerase / enoyl-CoA isomerase: fadB.
  Nerol => cis-Citral. Nerol + NADP+ <=> cis-Citral + NADPH + H+ (R08083, EC 1.1.1.183). Catalysed by alcohol/geraniol dehydrogenase (NADP+): HGP31_17840.
  Citronellate => Citronellyl-CoA. Citronellate + CoA + ATP <=> Citronellyl-CoA + AMP + Diphosphate (R08088, EC 6.2.1.-). Catalysed by citronellyl-CoA synthetase: HGP31_10900.
